A KEGG organism pathway
Organism: Molothrus aeneus (bronzed cowbird) (Eukaryotes > Animals > Birds > Passeriformes)
The steps and any description are KEGG's general ones. This genome's genes are matched to them by orthology.
Only part of this genome's gene assignments is listed here.

Reactions:
L-Cysteate => Taurine. L-Cysteate <=> Taurine + CO2 (R01682, EC 4.1.1.15). Catalysed by glutamate decarboxylase: GAD2 (136557887), GAD1 (136558863).
Taurine => 5-L-Glutamyl-taurine. (5-L-Glutamyl)-peptide + Taurine <=> Peptide + 5-L-Glutamyl-taurine (R01687, EC 2.3.2.2). Catalysed by gamma-glutamyltranspeptidase / glutathione hydrolase: GGT7 (136563873); gamma-glutamyltranspeptidase / glutathione hydrolase / leukotriene-C4 hydrolase: GGT1 (136564215), GGT5 (136564239).
3-Sulfino-L-alanine => Hypotaurine. 3-Sulfino-L-alanine <=> Hypotaurine + CO2 (R02466, EC 4.1.1.15). Catalysed by glutamate decarboxylase: GAD2, GAD1.

The pathway described above: Taurine and hypotaurine metabolism - Molothrus aeneus (bronzed cowbird)
KEGG pathway maen00430
Class: Metabolism > Metabolism of other amino acids
